Thiamine biosynthesis in Yinghuangia ASG 101

Genome GCF_021165735.1 (Actinomycetota); 7 of 11 orthologous groups present.

- ThiC, 4-amino-2-methyl-5-hydroxymethylpyrimidine (HMP) synthase ThiC (COG0422; EC 4.1.99.17): LO772_RS17390 (WP_231779320.1, 582 aa)
- ThiD, Hydroxymethylpyrimidine/phosphomethylpyrimidine kinase (COG0351; EC 2.7.1.49;EC 2.7.4.7): LO772_RS11405 (WP_231778292.1, 264 aa)
- ThiS, Sulfur carrier protein ThiS (COG2104): LO772_RS24405 (WP_231774171.1, 72 aa)
- ThiE, Thiamine monophosphate synthase (COG0352; EC 2.5.1.3): LO772_RS24425 (WP_231774175.1, 212 aa)
- ThiG, Thiazole synthase ThiGH, ThiG subunit (COG2022; EC 2.8.1.10): LO772_RS24400 (WP_231774170.1, 267 aa)
- ThiH, 2-iminoacetate synthase ThiH (COG1060; EC 4.1.99.19): LO772_RS14740 (WP_231779557.1, 397 aa), LO772_RS14780 (WP_231778867.1, 387 aa), LO772_RS20335 (WP_231773454.1, 860 aa)
- ThiL, Thiamine monophosphate kinase (COG0611; EC 2.7.4.16): LO772_RS11410 (WP_231778293.1, 315 aa)
Not found in this genome: ThiI (COG0301), ThiM (COG2145), ThiN (COG1564), ThiR (COG1992)
